Pyridoxal 5'-phosphate salvage in Mesorhizobium atlanticum

Class: Cofactor metabolism. Proteins placed by automatic annotation (unreviewed entries).

Sub-pathway: pyridoxal 5'-phosphate from pyridoxine 5'-phosphate
Step 1 of 1: pyridoxal 5'-phosphate synthase (EC 1.4.3.5). Genes: pdxH (DPM35_03520, A0A330H3B8)
  pyridoxine 5'-phosphate + O2 = pyridoxal 5'-phosphate + H2O2 [RHEA:15149]
  pyridoxamine 5'-phosphate + O2 + H2O = pyridoxal 5'-phosphate + H2O2 + NH4(+) [RHEA:15817]
